# Clade-specific metabolism > Brassicaceae > glucosinolate biosynthesis

Organism: Brassica napus
Source: MapMan bin assignment (PLAZA 5.0)

Clade-specific metabolism > Brassicaceae > glucosinolate biosynthesis > methionine analog aminotransferase (MAAT) (4):
A03p41380, C03p50560, C05p45050, A05p29850

Clade-specific metabolism > Brassicaceae > glucosinolate biosynthesis > secondary modifications (52):
A01p01580, A01p01590, A01p01620, A02p08650, A02p13390, A02p25060, A03p12940, A03p18480, A03p30650, A03p30670, A04p23510, A04p23530, A04p23540, A04p23550, A04p23560, A06p22980, A07p33000, A08p22620, A08p22630, A08p32970, A09p02360, A09p02370, A09p02380, A09p16190, A09p30860,
A09p64070, A10p14630, C01p01700, C01p01710, C01p01740, C01p01750, C02p14480, C02p39790, C03p10490, C03p15110, C03p37270, C03p37320, C03p37370, C03p50170, C03p79370, C03p79400, C04p59950, C04p59980, C04p59990, C06p39230, C08p15250, C08p47660, C09p02470, C09p02480, C09p02490,
C09p19600, C09p49080

Clade-specific metabolism > Brassicaceae > glucosinolate biosynthesis > methylthioalkylmalate synthase (11):
- A02p24240
- A02p25040
- A02p41190
- A03p46500
- A03p46510
- A04p26730
- C02p39660
- C02p61080
- C07p44540
- C07p44550
- C07p44570

Clade-specific metabolism > Brassicaceae > glucosinolate biosynthesis > methylthioalkylmalate isomerase heterodimer (8):
- A05p03590
- A03p23950
- C08p08140
- A04p08700
- C04p04150
- C04p42460
- A08p06810
- C03p28570

Clade-specific metabolism > Brassicaceae > glucosinolate biosynthesis > methylthioalkylmalate dehydrogenase (IPMDH) (10):
A02p02370, A02p23450, A02p23460, A02p23480, A07p45110, C02p06590, C02p37150, C02p37160, C02p37180, C06p53940

Clade-specific metabolism > Brassicaceae > glucosinolate biosynthesis > aliphatic core structure (12):
A04p24450, A04p08450, A04p31860, A06p12350, C04p61290, A07p27570, C05p14620, C04p18000, C06p30520, A05p13750, C04p69280, C04p42160

Clade-specific metabolism > Brassicaceae > glucosinolate biosynthesis > benzenic and indolic core structure (21):
A04p16820, A03p65780, C04p51400, C09p71440, C02p02240, C07p62760, C04p60000, C05p23200, C03p20340, C08p09360, A10p30930, A01p00830, A08p07750, A08p23180, A09p40790, C01p00950, A04p23570, C03p20330, A03p17220, A03p17230, C03p78580

Clade-specific metabolism > Brassicaceae > glucosinolate biosynthesis > gamma-glutamyl peptidase (13):
- A01p07650
- A03p59950
- A08p19180
- A08p19190
- A09p56690
- A09p56700
- C01p08340
- C03p32720
- C03p88650
- C03p88660
- C07p58010
- C08p39660
- C08p39670

Clade-specific metabolism > Brassicaceae > glucosinolate biosynthesis > S-alkyl-thiohydroximate lyase (4):
A07p00130, A09p12570, C09p14920, C07p00330

Clade-specific metabolism > Brassicaceae > glucosinolate biosynthesis > sulfotransferase (25):
A01p29660, A02p19090, A06p14640, A07p28560, A07p29530, A07p39950, A07p39970, A07p39980, A09p13480, A09p17050, A09p17060, A09p18440, A09p18490, C02p31600, C05p16850, C06p34910, C06p48180, C06p48200, C06p48240, C06p48250, C09p21090, C09p21110, C09p23010, C09p23040, C09p23070

Identifier: 30.1.1
Parent bin: Clade-specific metabolism > Brassicaceae
Child terms with annotated genes: Clade-specific metabolism > Brassicaceae > glucosinolate biosynthesis > methionine analog aminotransferase (MAAT) (4); Clade-specific metabolism > Brassicaceae > glucosinolate biosynthesis > secondary modifications (52); Clade-specific metabolism > Brassicaceae > glucosinolate biosynthesis > methylthioalkylmalate synthase (11); Clade-specific metabolism > Brassicaceae > glucosinolate biosynthesis > methylthioalkylmalate isomerase heterodimer (8); Clade-specific metabolism > Brassicaceae > glucosinolate biosynthesis > methylthioalkylmalate dehydrogenase (IPMDH) (10); Clade-specific metabolism > Brassicaceae > glucosinolate biosynthesis > aliphatic core structure (12); Clade-specific metabolism > Brassicaceae > glucosinolate biosynthesis > benzenic and indolic core structure (21); Clade-specific metabolism > Brassicaceae > glucosinolate biosynthesis > gamma-glutamyl peptidase (13); Clade-specific metabolism > Brassicaceae > glucosinolate biosynthesis > S-alkyl-thiohydroximate lyase (4); Clade-specific metabolism > Brassicaceae > glucosinolate biosynthesis > sulfotransferase (25)
